Organism: Canis lupus familiaris
Source: TargetScanHuman 8.0
Method: default predictions from seed matches in 3' UTRs; a lower score predicts stronger repression; sites lie in this species' sequence aligned to the human 3' UTR, and genes are matched by the human symbol

Cumulative weighted context++ score -0.4 or lower (72):
- AARS2 (alanyl-tRNA synthetase 2, mitochondrial)
- ABCC1 (ATP binding cassette subfamily C member 1)
- AF196779.12
- AL161915.1
- ALAD (aminolevulinate dehydratase)
- ARPC5L (actin related protein 2/3 complex subunit 5 like)
- ART4 (ADP-ribosyltransferase 4)
- ATP6V1G2 (ATPase H+ transporting V1 subunit G2)
- C15orf32
- C9orf117
- C9orf24
- CCDC169-SOHLH2
- CHRDL1 (chordin like 1)
- CNN1 (calponin 1)
- COA4
- CTNS (cystinosin, lysosomal cystine transporter)
- CTRC (chymotrypsin C)
- DNAJB12 (DnaJ heat shock protein family (Hsp40) member B12)
- ERBB4 (erb-b2 receptor tyrosine kinase 4)
- FAM127A
- FDX2 (ferredoxin 2)
- FHL3 (four and a half LIM domains 3)
- GLOD5 (glyoxalase domain containing 5)
- GPD2 (glycerol-3-phosphate dehydrogenase 2)
- HDHD5 (haloacid dehalogenase like hydrolase domain containing 5)
- HMGN2 (high mobility group nucleosomal binding domain 2)
- HSD11B1 (hydroxysteroid 11-beta dehydrogenase 1)
- KCNC1 (potassium voltage-gated channel subfamily C member 1)
- KCNC3 (potassium voltage-gated channel subfamily C member 3)
- KCNIP2 (potassium voltage-gated channel interacting protein 2)
- KLF1 (KLF transcription factor 1)
- KXD1 (KxDL motif containing 1)
- LRP1 (LDL receptor related protein 1)
- LRRTM1 (leucine rich repeat transmembrane neuronal 1)
- LYRM5
- MAP1A (microtubule associated protein 1A)
- MICALCL (MICAL C-terminal like)
- MMP19 (matrix metallopeptidase 19)
- NGFR (nerve growth factor receptor)
- NSL1 (NSL1 component of MIS12 kinetochore complex)
- OTP (orthopedia homeobox)
- P2RY2 (purinergic receptor P2Y2)
- PABPC1L2A (poly(A) binding protein cytoplasmic 1 like 2A)
- PABPC1L2B
- PALM (paralemmin)
- PHB2 (prohibitin 2)
- PPP1R3F (protein phosphatase 1 regulatory subunit 3F)
- PRAF2 (PRA1 domain family member 2)
- PTBP1 (polypyrimidine tract binding protein 1)
- RALGPS2 (Ral GEF with PH domain and SH3 binding motif 2)
- RASL10B (RAS like family 10 member B)
- SACK1F (scaffolding CK1 anchoring protein F)
- SLC19A2 (solute carrier family 19 member 2)
- SLCO2A1 (solute carrier organic anion transporter family member 2A1)
- SMAD6 (SMAD family member 6)
- SOHLH2 (spermatogenesis and oogenesis specific basic helix-loop-helix 2)
- SRPRA (SRP receptor subunit alpha)
- ST3GAL3 (ST3 beta-galactoside alpha-2,3-sialyltransferase 3)
- STK35 (serine/threonine kinase 35)
- SYT9 (synaptotagmin 9)
- TBC1D16 (TBC1 domain family member 16)
- TNC (tenascin C)
- TNFSF14 (TNF superfamily member 14)
- UBXN10 (UBX domain protein 10)
- VAMP2 (vesicle associated membrane protein 2)
- VLDLR (very low density lipoprotein receptor)
- XKR7 (XK related 7)
- ZBTB12 (zinc finger and BTB domain containing 12)
- ZFYVE27 (zinc finger FYVE-type containing 27)
- ZNF322 (zinc finger protein 322)
- ZNF398 (zinc finger protein 398)
- ZNF662 (zinc finger protein 662)

Score from -0.4 to -0.2 (149):
- AAMP (angio associated migratory cell protein)
- AIF1L (allograft inflammatory factor 1 like)
- ANAPC16 (anaphase promoting complex subunit 16)
- ANKRD13B (ankyrin repeat domain 13B)
- APBA1 (amyloid beta precursor protein binding family A member 1)
- AQP2 (aquaporin 2)
- ARHGAP36 (Rho GTPase activating protein 36)
- BCL2L2 (BCL2 like 2)
- BIN2 (bridging integrator 2)
- BSDC1 (BSD domain containing 1)
- BTG2 (BTG anti-proliferation factor 2)
- C16orf45
- C16orf87
- C1orf106
- C1orf147
- C3orf72
- CACNB1 (calcium voltage-gated channel auxiliary subunit beta 1)
- CASKIN1 (CASK interacting protein 1)
- CCL21 (C-C motif chemokine ligand 21)
- CDH22 (cadherin 22)
- CELSR3 (cadherin EGF LAG seven-pass G-type receptor 3)
- CEP85 (centrosomal protein 85)
- CPLX2 (complexin 2)
- CREG2 (cellular repressor of E1A stimulated genes 2)
- CRY2 (cryptochrome circadian regulator 2)
- CUEDC2 (CUE domain containing 2)
- DDI2 (DNA damage inducible 1 homolog 2)
- DGKG (diacylglycerol kinase gamma)
- DHDDS (dehydrodolichyl diphosphate synthase subunit)
- DNAJB1 (DnaJ heat shock protein family (Hsp40) member B1)
- DPF2 (double PHD fingers 2)
- DRD2 (dopamine receptor D2)
- DYNLL1 (dynein light chain LC8-type 1)
- EHD3 (EH domain containing 3)
- EHMT2 (euchromatic histone lysine methyltransferase 2)
- ELFN1 (extracellular leucine rich repeat and fibronectin type III domain containing 1)
- EML2 (EMAP like 2)
- EML5 (EMAP like 5)
- ERBB2IP
- FAIM2 (Fas apoptotic inhibitory molecule 2)
- FAM127B
- FAM127C
- FAM168A (family with sequence similarity 168 member A)
- FAM221B (family with sequence similarity 221 member B)
- FBXL20 (F-box and leucine rich repeat protein 20)
- FRA10AC1 (FRA10A associated CGG repeat 1)
- FYCO1 (FYVE and coiled-coil domain autophagy adaptor 1)
- GJA9 (gap junction protein alpha 9)
- GLB1L (galactosidase beta 1 like)
- GNGT1 (G protein subunit gamma transducin 1)
- GOLGA7B (golgin A7 family member B)
- GRIN3A (glutamate ionotropic receptor NMDA type subunit 3A)
- GRIPAP1 (GRIP1 associated protein 1)
- GRPEL2 (GrpE like 2, mitochondrial)
- HAL (histidine ammonia-lyase)
- HECTD4 (HECT domain E3 ubiquitin protein ligase 4)
- HELZ (helicase with zinc finger)
- HNRNPA1 (heterogeneous nuclear ribonucleoprotein A1)
- HNRNPA2B1 (heterogeneous nuclear ribonucleoprotein A2/B1)
- HOMER1 (homer scaffold protein 1)
- HOXC11 (homeobox C11)
- HRK (harakiri, BCL2 interacting protein)
- HTR2C (5-hydroxytryptamine receptor 2C)
- IGLON5 (IgLON family member 5)
- ITGA9 (integrin subunit alpha 9)
- KCNJ6 (potassium inwardly rectifying channel subfamily J member 6)
- KCNMB1 (potassium calcium-activated channel subfamily M regulatory beta subunit 1)
- KIAA0513 (KIAA0513)
- KIAA1328 (KIAA1328)
- KLF13 (KLF transcription factor 13)
- KLHL14 (kelch like family member 14)
- LARP1 (La ribonucleoprotein 1, translational regulator)
- LASP1 (LIM and SH3 protein 1)
- LDOC1 (LDOC1 regulator of NFKB signaling)
- MORN4 (MORN repeat containing 4)
- MSL1 (MSL complex subunit 1)
- MYO1C (myosin IC)
- NCAN (neurocan)
- NCOR1 (nuclear receptor corepressor 1)
- NKX2-8 (NK2 homeobox 8)
- NOVA2 (NOVA alternative splicing regulator 2)
- NRAS (NRAS proto-oncogene, GTPase)
- NRP2 (neuropilin 2)
- NTN1 (netrin 1)
- NXF1 (nuclear RNA export factor 1)
- OXSR1 (oxidative stress responsive kinase 1)
- PADI2 (peptidyl arginine deiminase 2)
- PAG1 (phosphoprotein membrane anchor with glycosphingolipid microdomains 1)
- PAK3 (p21 (RAC1) activated kinase 3)
- PAX5 (paired box 5)
- PAX8 (paired box 8)
- PCBD2 (pterin-4 alpha-carbinolamine dehydratase 2)
- PCYOX1 (prenylcysteine oxidase 1)
- PDE1B (phosphodiesterase 1B)
- PIP4K2C (phosphatidylinositol-5-phosphate 4-kinase type 2 gamma)
- PKIA (cAMP-dependent protein kinase inhibitor alpha)
- PPP2R5B (protein phosphatase 2 regulatory subunit B'beta)
- PPP3CB (protein phosphatase 3 catalytic subunit beta)
- PPT2 (palmitoyl-protein thioesterase 2)
- PTPN9 (protein tyrosine phosphatase non-receptor type 9)
- PXN (paxillin)
- RAB21 (RAB21, member RAS oncogene family)
- RAD54L2 (RAD54 like 2)
- RALGAPA1 (Ral GTPase activating protein catalytic subunit alpha 1)
- RASSF1 (Ras association domain family member 1)
- RP11-192H23.4
- SAMD1 (sterile alpha motif domain containing 1)
- SEC63 (SEC63 homolog, protein translocation regulator)
- SEPTIN4 (septin 4)
- SETD1B (SET domain containing 1B, histone lysine methyltransferase)
- SH2B3 (SH2B adaptor protein 3)
- SH3PXD2A (SH3 and PX domains 2A)
- SLC23A2 (solute carrier family 23 member 2)
- SLC27A4 (solute carrier family 27 member 4)
- SLC35E4 (solute carrier family 35 member E4)
- SLC5A3 (solute carrier family 5 member 3)
- SLC8A2 (solute carrier family 8 member A2)
- SLCO1A2 (solute carrier organic anion transporter family member 1A2)
- SMAD3 (SMAD family member 3)
- SMG9 (SMG9 nonsense mediated mRNA decay factor)
- SMUG1 (single-strand-selective monofunctional uracil-DNA glycosylase 1)
- SNCB (synuclein beta)
- SNRPA (small nuclear ribonucleoprotein polypeptide A)
- SNX30 (sorting nexin family member 30)
- SPOCK1 (SPARC (osteonectin), cwcv and kazal like domains proteoglycan 1)
- SSTR3 (somatostatin receptor 3)
- ST8SIA2 (ST8 alpha-N-acetyl-neuraminide alpha-2,8-sialyltransferase 2)
- STAT6 (signal transducer and activator of transcription 6)
- STK11 (serine/threonine kinase 11)
- SYPL2 (synaptophysin like 2)
- SYS1 (SYS1 golgi trafficking protein)
- TAP2 (transporter 2, ATP binding cassette subfamily B member)
- TLN1 (talin 1)
- TOMM40L (translocase of outer mitochondrial membrane 40 like)
- TSPAN14 (tetraspanin 14)
- TSPAN18 (tetraspanin 18)
- TVP23C-CDRT4
- UBALD1 (UBA like domain containing 1)
- UNC13A (unc-13 homolog A)
- VASH1 (vasohibin 1)
- VPS39 (VPS39 subunit of HOPS complex)
- VTI1A (vesicle transport through interaction with t-SNAREs 1A)
- WDFY1 (WD repeat and FYVE domain containing 1)
- WDR59 (WD repeat domain 59)
- WNT2B (Wnt family member 2B)
- YBX2 (Y-box binding protein 2)
- ZC2HC1A (zinc finger C2HC-type containing 1A)
- ZNF286B
- ZNF641 (zinc finger protein 641)

Score weaker than -0.2, or not scored (243):
AAK1, ADAM33, ADGRL1, AHCYL2, AJUBA, ANKFY1, ANKRD52, ANKRD9, ANKS6, APC2, ARHGEF37, ARIH1, ASB16, ATP2B2, ATP8B2, BCAS3, BCL2L1, BCLAF1, BLTP3A, BRD7, BRPF3, BTBD3, BTRC, C14orf1, C4orf19,
C5orf22, CAPN12, CBX6, CBX8, CCDC9, CCNF, CD248, CDH3, CELF2, CHL1, CIC, CLCN4, CLMN, CMC1, CNBP, COPS2, COPS7B, CORO1C, CORO2A, CORO2B, CPN1, CRCP, CSNK1G1, CSNK2A1, CSRNP1,
CTD-2545M3.6, CYFIP1, DFNB31, DGCR6L, DGKI, DLG3, DLGAP2, DMBX1, DOK6, DONSON, DYRK2, EBP, EGR3, EIF1, EIF4E3, ELK1, EMC7, EMP2, ENG, ENTPD5, EPB41L1, EPHB3, ESRRA, ETV6, FAM53C,
FBXO21, FBXO41, FGF1, FGFR1, FNDC3A, FOXE1, FRAS1, FRMPD4, FZD3, FZD5, G6PC3, GABBR2, GABRB1, GATA6, GDAP2, GDNF, GFAP, GIGYF1, GINS2, GJD2, GLG1, GMEB1, GPI, GRAP2, H6PD,
HEYL, HNRNPUL2, HYCC2, ID1, IGF2BP1, IGSF10, ILDR2, INAFM1, IQSEC3, ISY1, ITGB8, ITSN1, JAKMIP3, KCNB1, KCNH1, KCNK6, KCNQ4, KDM5C, KLF12, KLHL21, KRT80, LIN7A, LMX1B, LONRF3, LPP,
LRP10, LRRC28, LRRC32, LRRC34, LUC7L, MAPK1, MBD5, MEST, METAP1, METTL15, MLTK, MMP24, MRFAP1, MYO18A, MYO1A, MYO9A, MYSM1, NAT10, NDNF, NOL6, NPAS3, OTUD7B, OXA1L, PCDH1, PCNP,
PCNX, PDCD6IP, PDE3A, PELI3, PEX5L, PHF21A, PHF24, PIGA, PIK3CB, PLEKHA3, PLXNA2, PPARGC1B, PPP1R9B, PRDM16, PRICKLE2, PRKACA, PTPN14, PURB, QKI, RAB11FIP1, RAB5B, RAP2A, RARG, RARS2, RASD2,
RBFOX2, RBM18, RELA, RGP1, RHBDL3, RNF19B, RNF24, ROR1, RPS6KA3, RSRC1, RUNX3, RXRB, SCNM1, SDC3, SDK2, SERBP1, SETD7, SHISA9, SIRPA, SIT1, SLC25A34, SLC43A2, SLC7A2, SLCO3A1, SORBS1,
SOX12, SP1, SPATS2, SPATS2L, SRGAP3, SSH1, STAU2, STK25, STRBP, SUPT3H, SYNGAP1, SYT12, TCEANC2, TCF4, TLR4, TMEM127, TNFRSF11A, TNK2, TOR1AIP1, TPCN1, TSKU, TTF2, U2SURP, UBE2G1, UBE2O,
UTP25, UVRAG, VPS18, WNT9B, ZBTB20, ZCCHC14, ZDHHC3, ZDHHC9, ZHX3, ZMIZ1, ZNF280C, ZNF395, ZNF423, ZNF609, ZNF618, ZNFX1, ZRANB3, ZSWIM5

microRNA family: miR-326/330 (seed CUCUGGG)
Members: cfa-miR-326 CCUCUGGGCCCUUCCUCCAG; cfa-miR-330 UCUCUGGGCCUGUGUCUUAGGC
